L-methionine biosynthesis via de novo pathway in Gossypium armourianum

Class: Amino-acid biosynthesis. Proteins placed by automatic annotation (unreviewed entries).

Sub-pathway: L-homoserine from L-aspartate
Step 1 of 3: aspartate kinase (EC 2.7.2.4). Genes: Goarm_019382 (A0A7J9IKE1), Goarm_012134 (A0A7J9IZ17)
  L-aspartate + ATP = 4-phospho-L-aspartate + ADP [RHEA:23776]

Sub-pathway: L-methionine from L-homocysteine (MetE route)
Step 1 of 1: 5-methyltetrahydropteroyltriglutamate--homocysteine S-methyltransferase (EC 2.1.1.14). Genes: Goarm_018531 (A0A7J9IHT3), Goarm_012030 (A0A7J9IYQ1), Goarm_017180 (A0A7J9JEH2), Goarm_017611 (A0A7J9JFV0), Goarm_000708 (A0A7J9KAM6), Goarm_001199 (A0A7J9KC71)
  5-methyltetrahydropteroyltri-L-glutamate + L-homocysteine = tetrahydropteroyltri-L-glutamate + L-methionine [RHEA:21196]
